Arl4a
Organism: Rattus norvegicus (translated from human by orthology)
Identifier: P61214
Protein name: ADP-ribosylation factor-like protein 4A

Regulation collected from pathway and interaction resources:
1. Ctnnb1 induces transcription of Arl4a [TFactS; PMID 12782598]
2. Foxp3 regulates transcription of Arl4a [HTRIdb; PMID 20554955]
3. Binding partners, no direction known: F7F4Z2 [HPRD, Lit-BM-17; PMID 10980193]